Organism: Mus musculus (translated from human by orthology)

Regulation collected from pathway and interaction resources:
1. Phosphorylation at Ser175 by Camk2d [SIGNOR; PMID 20032513, 20946871]

Target: Tpd52
Identifier: Q62393
Protein name: Tumor protein D52